Carbohydrate-active enzymes of one genome, by CAZy family (locus or protein name [GenBank protein]).
Glycoside Hydrolases (GH) in 44 proteins; GlycosylTransferases (GT) in 27 proteins; Polysaccharide Lyases (PL) in 1 proteins; Carbohydrate Esterases (CE) in 2 proteins; Carbohydrate-Binding Modules (CBM) in 10 proteins

GH1 (6): ACNVEB_000257 [XQS24145.1]; ACNVEB_000866 [XQS24706.1]; ACNVEB_001031 [XQS23116.1]; ACNVEB_000882 [XQS24720.1]; ACNVEB_001018 [XQS23103.1]; ACNVEB_000285 (LacG) [XQS24171.1]
GH2 (1): ACNVEB_001337 [XQS23400.1]
GH3 (2): ACNVEB_001340 [XQS23403.1]; ACNVEB_001102 [XQS23182.1]
GH13 (4): ACNVEB_001877 (TreC) [XQS23912.1]; ACNVEB_000294 (GtfA) [XQS24180.1]; ACNVEB_000900 [XQS24737.1]; ACNVEB_000295 (DexB) [XQS24181.1]
GH13+CBM26+CBM26 (1): ACNVEB_001472 [XQS23526.1]
GH16 (3): ACNVEB_001760 [XQS23802.1]; ACNVEB_001766 [XQS23808.1]; ACNVEB_001759 (fragment) [XQS23801.1]
GH23 (1): ACNVEB_000897 [XQS24734.1]
GH25 (2): ACNVEB_001390 [XQS23452.1]; ACNVEB_001198 [XQS23272.1]
GH32 (2): ACNVEB_001255 [XQS23321.1]; ACNVEB_001639 [XQS23688.1]
GH36 (2): ACNVEB_000269 [XQS24156.1]; ACNVEB_000290 [XQS24176.1]
GH43 (3): ACNVEB_000231 [XQS24121.1]; ACNVEB_000232 [XQS24122.1]; ACNVEB_000233 [XQS24123.1]
GH43+CBM91 (1): ACNVEB_001343 [XQS23406.1]
GH51 (2): ACNVEB_000234 [XQS24124.1]; ACNVEB_000236 [XQS24126.1]
GH53+CBM61 (1): ACNVEB_000288 [XQS24174.1]
GH70 (1): ACNVEB_000911 [XQS24748.1]
GH73 (3): ACNVEB_000337 [XQS24216.1]; ACNVEB_001136 [XQS23216.1]; ACNVEB_001350 [XQS23413.1]
GH77 (1): ACNVEB_001227 (MalQ) [XQS23298.1]
GH78 (1): ACNVEB_001341 [XQS23404.1]
GH94 (2): ACNVEB_001764 [XQS23806.1]; ACNVEB_001765 [XQS23807.1]
GH127 (1): ACNVEB_000224 [XQS24115.1]
GHnc (1): ACNVEB_001897 [XQS23931.1]
GT2 (10): ACNVEB_001212 [XQS23286.1]; ACNVEB_000823 [XQS24668.1]; ACNVEB_000818 [XQS24664.1]; ACNVEB_001200 [XQS23274.1]; ACNVEB_001204 [XQS23278.1]; ACNVEB_000422 [XQS24292.1]; ACNVEB_000423 [XQS24293.1]; ACNVEB_001215 [XQS23289.1]; ACNVEB_001205 [XQS23279.1]; ACNVEB_001209 [XQS23283.1]
GT4 (7): ACNVEB_000815 [XQS24661.1]; ACNVEB_001216 (Cps2T) [XQS24842.1]; ACNVEB_001202 [XQS23276.1]; ACNVEB_001447 [XQS23502.1]; ACNVEB_001201 [XQS23275.1]; ACNVEB_000816 [XQS24662.1]; ACNVEB_001448 [XQS23503.1]
GT28 (1): ACNVEB_000560 [XQS24414.1]
GT35 (1): ACNVEB_001226 (GlgP) [XQS23297.1]
GT51 (3): ACNVEB_000206 (Pbp2A) [XQS24097.1]; ACNVEB_000159 (Pbp1B) [XQS24053.1]; ACNVEB_000470 (Pbp1A) [XQS24338.1]
GT119 (2): ACNVEB_001326 [XQS23390.1]; ACNVEB_001386 [XQS23448.1]
GT125 (1): ACNVEB_000610 [XQS24464.1]
GTnc (2): ACNVEB_001210 [XQS23284.1]; ACNVEB_000817 [XQS24663.1]
CE7 (1): ACNVEB_000273 [XQS24160.1]
CE9 (1): ACNVEB_000447 (NagA) [XQS24315.1]
CBM13+GH5 (1): ACNVEB_000264 [XQS24152.1]
CBM41+CBM41+GH13+CBM41+CBM41+CBM48+GH13 (1): ACNVEB_001310 [XQS23375.1]
CBM50 (2): ACNVEB_001898 [XQS23932.1]; ACNVEB_001705 [XQS23750.1]
CBM66+GH32+CBM66 (1): ACNVEB_000183 [XQS24076.1]
CBM107+PL9 (1): ACNVEB_001445 [XQS23500.1]

Name of this entry: Streptococcus equinus NM-L9.